# Apoptosis - multiple species - Armigeres subalbatus
KEGG pathway asua04215
Organism: Armigeres subalbatus (Eukaryotes > Animals > Insects > Diptera)
Derived from the reference map by orthology, which does not show that the pathway is active here.
Class: Cellular Processes > Cell growth and death

Apoptosis is an evolutionarily conserved process used by multicellular organisms to developmentally regulate cell number or to eliminate cells that are potentially detrimental to the organism. The major players are caspases, caspase inhibitors, members of the Bcl-2 family of pro- and anti-apoptotic proteins and adaptors of the Ced-4/APAF-1 type. Mammals, by comparison with Caenorhabditis and Drosophila, exhibit highly complex extrinsic and intrinsic pathways for apoptosis induction. However, recent analyses of whole genome sequences from cnidarians (e.g. Hydra) suggest that the caspase and Bcl-2 families were already highly complex in cnidarians and that Caenorhabditis and Drosophila lost many of the genes involved in apoptosis.

## Interactions and regulation (reference wiring, genes placed by orthology)
  Key: -> activation, -| inhibition, => induced expression, =| repressed expression, --- binding, -+- dissociation, ..> indirect effect, -/- lost interaction, ... state change.
  134204896 [FADD]/134215673 [FADD] -> 134225086 [CASP8]
  134225086 [CASP8] -> 134205414 [CASP7] group (134205414 [CASP7], 134217083 [CASP7], 134217092 [CASP7], 134223973 [CASP7])
  HtrA2 -| Diap2 group (Diap2, 134202467 [BIRC5], 134203739 [BIRC5], 134212333 [BIRC5])
  Diap2 group -| 134205414 [CASP7] group
  Septin4 -| Diap2 group
  134220216 [CYC] -> Dark
  wgn -> bsk/134218129 [JNK] (indirect effect)
  bsk/134218129 [JNK] -> Dark (indirect effect)
  Dark -> Dronc
  Dronc -> 134205414 [CASP7] group
  Debcl -| Buffy
  Buffy -| Dark (indirect effect)
  hid -| Diap1
  Diap1 -| 134205414 [CASP7] group
  Diap1 -| Dronc (ubiquitination)

## Genes
  134204896: fas-associated death domain protein-like [K02373]
  134215673: fas-associated death domain protein-like [K02373]
  134225086: caspase-8 [K04398; EC 3.4.22.61]
  134205414: caspase-like [K04397; EC 3.4.22.60]
  134217083: caspase-6-like [K04397; EC 3.4.22.60]
  134217092: caspase-1-like [K04397; EC 3.4.22.60]
  134223973: caspase-1-like [K04397; EC 3.4.22.60]
  134220216: cytochrome c-2 [K08738]
  Dark (134226007): uncharacterized protein LOC134226007 [K02084]
  HtrA2 (134205707): serine protease HTRA2, mitochondrial [K08669; EC 3.4.21.108]
  Septin4 (134206237): septin-4 isoform X1 [K16943]
  Diap2 (134224003): death-associated inhibitor of apoptosis 2 [K16060]
  134202467: baculoviral IAP repeat-containing protein 5-like [K08731]
  134203739: baculoviral IAP repeat-containing protein 5-like [K08731]
  134212333: baculoviral IAP repeat-containing protein 5-like [K08731]
  wgn (134206955): tumor necrosis factor receptor superfamily member wengen [K16679]
  bsk (134213685): stress-activated protein kinase JNK isoform X1 [K04440; EC 2.7.11.24]
  134218129: stress-activated protein kinase JNK-like isoform X1 [K04440; EC 2.7.11.24]
  Dronc (134225548): caspase Dronc [K20009; EC 3.4.22.-]
  Debcl (134226855): bcl-2-related ovarian killer protein [K02561]
  Buffy (134220942): uncharacterized protein LOC134220942 isoform X1 [K20017]
  hid (134227590): cell death protein hid [K20016]
  Diap1 (134217555): death-associated inhibitor of apoptosis 1 [K16061]
  Atg6 (134208002): beclin-1-like protein [K08334]
  Bruce (134203045): baculoviral IAP repeat-containing protein 6 isoform X1 [K10586; EC 2.3.2.23]
